Reactions with no subsystem in unclassified Phascolarctobacterium (metagenomic species pangenome msp_1391) (part 1 of 2)
Subsystem of Gut microbiome atlas model msp_1391, a genome-scale metabolic model of unclassified Phascolarctobacterium (metagenomic species pangenome msp_1391). It holds 316 reactions.

1. Triphosphate phosphohydrolase, EC 3.6.1.25, 3.6.1.1
   Phosphate + PPi → H2O + Triphosphate  (cytosol)

2. ATP:polyphosphate phosphotransferase, EC 2.7.4.1
   ADP + H+ + Triphosphate → ATP + PPi  (cytosol)

3. adenylate kinase (Inorganic triphosphate), EC 2.7.4.3
   AMP + H+ + Triphosphate ⇌ ADP + PPi  (cytosol)

4. S-Adenosyl-L-homocysteine aminohydrolase, EC 3.5.4.28
   NH3 + S-Inosyl-L-homocysteine → H2O + S-Adenosyl-homocysteine + H+  (cytosol)

5. S-Adenosyl-L-methionine:uroporphyrin-III C-methyltransferase, EC 2.1.1.107
   2 S-Adenosyl-L-methionine + 2 H+ + Uroporphyrin III ⇌ 2 S-Adenosyl-homocysteine + Sirohydrochlorin  (cytosol)

6. S-adenosyl-L-methionine:cobalt-factor-II C20-methyltransferase, EC 2.1.1.151
   S-Adenosyl-L-methionine + Cobalt-precorrin 2 ⇌ S-Adenosyl-homocysteine + H+ + Cobalt-precorrin 3  (cytosol)

7. uroporphyrinogen methyltransferase, EC 2.1.1.107
   2 S-Adenosyl-L-methionine + UroporphyrinogenIII ⇌ 2 S-Adenosyl-homocysteine + 4 H+ + Sirohydrochlorin  (cytosol)

8. sirohydrochlorin ferrochelatase
   Fe2+ + Sirohydrochlorin ⇌ 2 H+ + Siroheme  (cytosol)

9. Biomass_Bacteria
   54.613 H2O + 59.98 ATP + 0.001787 NAD + 4.5e-05 NADH + 0.000335 NADPH + 0.000112 NADP + 0.000168 CoA + 0.01128 NH3 + 0.000223 FAD + 0.000223 Pyridoxal phosphate + 0.000223 S-Adenosyl-L-methionine + 0.000279 Acetyl-CoA + 0.2557 L-Glutamate + 0.000223 Heme + 0.003008 Mn2+ + 0.5953 Glycine + 0.003008 Zn2+ + 0.4991 L-Alanine + 0.2091 GTP + 0.3334 L-Lysine + 0.2342 L-Aspartate + 0.000223 GSH + 0.00376 Sulfate + 0.2874 L-Arginine + 0.1298 CTP + 0.2557 L-Glutamine + 0.2097 L-Serine + 0.000223 TPP + 0.003008 Cu2+ + 0.1493 L-Methionine + 0.1401 UTP + 0.004512 Ca2+ + 0.05523 L-Tryptophan + 0.18 L-Phenylalanine + 0.134 L-Tyrosine + 3.1e-05 Malonyl-CoA + 9.8e-05 Succinyl-CoA + 0.08899 L-Cysteine + 0.000223 Tetrahydrofolate + 0.004512 Cl- + 0.4378 L-Leucine + 0.02481 dATP + 0.03327 Putrescine + 0.0921 L-Histidine + 0.000223 5-10-Methylenetetrahydrofolate + 0.2148 L-Proline + 0.2342 L-Asparagine + 0.003008 Co2+ + 0.4119 L-Valine + 0.2465 L-Threonine + 0.000223 10-Formyltetrahydrofolate + 0.000223 Chorismate + 0.000223 Riboflavin + 0.02561 dGTP + 0.007519 Mg + 0.006744 Spermidine + 0.2823 L-Isoleucine + 0.000223 5-Methyltetrahydrofolate + 0.02561 dCTP + 0.02481 TTP + 0.000223 Siroheme + 5.5e-05 Bactoprenyl diphosphate + 0.006767 Fe2+ + 0.006767 fe3 + 0.001345 two linked disacharide tripeptide murein units (uncrosslinked, middle of chain) + 0.000605 two disacharide linked murein units, tripeptide crosslinked tetrapeptide (A2pm->D-ala) (middle of chain) + 0.005381 two linked disacharide tetrapeptide murein units (uncrosslinked, middle of chain) + 0.005448 two disacharide linked murein units, tetrapeptide corsslinked tetrapeptide (A2pm->D-ala) (middle of chain) + 0.000673 three disacharide linked murein units (tetrapeptide crosslinked tetrapeptide (A2pm->D-ala) & tetrapeptide corsslinked tetrapeptide (A2pm->D-ala)) (middle of chain) → 59.81 ADP + 58.8062 Phosphate + 0.7498 PPi + 59.81 H+ + Biomass  (cytosol)

10. Acetyl-CoA:glycine C-acetyltransferase, EC 2.3.1.29
   CoA + 2-Amino-acetoacetate → Acetyl-CoA + Glycine  (cytosol)

11. Acetyl-CoA:maltose O-acetyltransferase, EC 2.3.1.79
   Acetyl-CoA + Maltose → CoA + Acetyl-maltose  (cytosol)

12. Acetyl-CoA:arylamine N-acetyltransferase, EC 2.3.1.5
   Acetyl-CoA + Aniline → CoA + N-Acetylarylamine  (cytosol)

13. dTDP-4-acetamido-4,6-dideoxy-D-glucose:2-oxoglutarate, EC 2.6.1.33
   CoA + 2-Oxoglutarate + H+ + dTDP-4-acetamido-4,6-dideoxy-D-glucose ⇌ Acetyl-CoA + L-Glutamate + dTDP-4-oxo-6-deoxy-D-glucose  (cytosol)

14. Acetyl-CoA:chloramphenicol O3-acetyltransferase, EC 2.3.1.28
   Acetyl-CoA + Chloramphenicol → CoA + Chloramphenicol 3-acetate  (cytosol)

15. Acetyl-CoA:N-hydroxyarylamine O-acetyltransferase, EC 2.3.1.118
   Acetyl-CoA + N-Hydroxyarylamine → CoA + N-Acetoxyarylamine  (cytosol)

16. acetyl-CoA:anthranilate acetyltransferase, EC 2.3.1.118
   Acetyl-CoA + Anthranilate → CoA + N-Acetylanthranilate  (cytosol)

17. D-glucose O-acetyltransferase, EC 2.3.1.79
   Acetyl-CoA + D-Glucose → CoA + 6-Acetyl-D-glucose  (cytosol)

18. Spermidine acetyltransferase (N8), EC 2.3.1.57
   Acetyl-CoA + Spermidine → CoA + H+ + N8-Acetylspermidine  (cytosol)

19. Spermidine acetyltransferase (spermine), EC 2.3.1.57
   2 Acetyl-CoA + Spermine → 2 CoA + 2 H+ + N1,N12-Diacetylspermine  (cytosol)

20. Acetyl-CoA:N-hydroxyarylamine O-acetyltransferase, EC 2.3.1.118
   Acetyl-CoA + N-Hydroxyarylamine → CoA + N-(Acetyloxy)benzenamine  (cytosol)

21. acetyl-CoA:phosphinothricin N-acetyltransferase, EC 2.3.1.183
   Acetyl-CoA + Phosphinothricin ⇌ CoA + N-Acetylphinothricin  (cytosol)

22. 10-Formyltetrahydrofolate:L-glutamate ligase (ADP-forming), EC 6.3.2.12, 6.3.2.17
   ATP + L-Glutamate + 10-Formyltetrahydrofolate → ADP + Phosphate + H+ + 10-Formyl-THF-L-glutamate  (cytosol)

23. 10-Formyltetrahydrofolyl L-glutamate:L-glutamate gamma-ligase, EC 6.3.2.17
   ATP + L-Glutamate + 10-Formyl-THF-L-glutamate → ADP + Phosphate + H+ + 10-Formyl-THF-polyglutamate  (cytosol)

24. Aromatic-amino-acid:2-oxoglutarate aminotransferase, EC 2.6.1.57
   L-Glutamate + Aromatic oxo acid → 2-Oxoglutarate + 3 H+ + Aromatic amino acid  (cytosol)

25. 4-Hydroxy-L-glutamate:2-oxoglutarate aminotransferase, EC 2.6.1.23, 2.6.1.1
   2-Oxoglutarate + 4-Hydroxy-L-glutamate ⇌ L-Glutamate + 4-Hydroxy-2-oxoglutarate  (cytosol)

26. (5-Glutamyl)-peptide:amino-acid 5-glutamyltransferase, EC 2.3.2.2
   L-Glutamate + H+ + L-3-Cyanoalanine → H2O + CO2 + gamma-Glutamyl-3-aminopropiononitrile  (cytosol)

27. L-Glutamate:ferredoxin oxidoreductase (transaminating), EC 1.4.7.1
   2 L-Glutamate + Oxidizedferredoxin ⇌ 2-Oxoglutarate + L-Glutamine + 2 H+ + Reducedferredoxin  (cytosol)

28. 2-oxoglutarate synthase (rev), EC 1.2.7.3
   CO2 + H+ + Succinyl-CoA + Reducedferredoxin ⇌ CoA + 2-Oxoglutarate + Oxidizedferredoxin  (cytosol)

29. rxn11732, EC 1.1.1.95
   NADH + 2-Oxoglutarate + H+ → NAD + 2-Hydroxyglutarate  (cytosol)

30. D-Lysine:2-oxoglutarate aminotransferase, EC 2.6.1.21
   2-Oxoglutarate + D-Lysine ⇌ L-Glutamate + 2-Oxo-6-aminocaproate  (cytosol)

31. (5-Glutamyl)-peptide:amino-acid 5-glutamyltransferase, EC 2.3.2.2
   H2O + R-S-Glutathione ⇌ L-Glutamate + R-S-Alanylglycine  (cytosol)

32. Reduced ferredoxin:H+ oxidoreductase, EC 1.12.7.2
   2 Oxidizedferredoxin + H2 → 2 H+ + 2 Reducedferredoxin  (cytosol)

33. 2-oxobutanoate:ferredoxin 2-oxidoreductase (CoA-propionylating), EC 1.2.7.1, 1.2.7.2
   CoA + 2-Oxobutyrate + Oxidizedferredoxin ⇌ CO2 + H+ + Propionyl-CoA + Reducedferredoxin  (cytosol)

34. rxn05938, EC 1.2.7.1
   CoA + Pyruvate + Oxidizedferredoxin → CO2 + Acetyl-CoA + H+ + Reducedferredoxin  (cytosol)

35. Glycodeoxycholate amidohydrolase, EC 3.5.1.24
   H2O + Glycodeoxycholate ⇌ Glycine + Deoxycholate  (cytosol)

36. thiazole phosphate synthesis (xylulose 5-phosphate), yeast-specific
   Glycine + H+ + L-Cysteine + D-Xylulose5-phosphate + O-Acetyl-L-homoserine → 3 H2O + CO2 + NH3 + Pyruvate + Acetate + GABA + 4-Methyl-5--2-phosphoethyl-thiazole  (cytosol)

37. Cystathionine L-homocysteine-lyase (deaminating), EC 4.4.1.8
   H2O + Cystathionine ⇌ NH3 + Pyruvate + Homocysteine  (cytosol)

38. L-2,4-Diaminobutanoate:pyruvate aminotransferase, EC 2.6.1.46
   Pyruvate + L-2,4-Diaminobutyrate ⇌ L-Alanine + L-Aspartate4-semialdehyde  (cytosol)

39. N-Acetylmuramoyl-Ala amidohydrolase, EC 3.5.1.28
   H2O + N-Acetylmuramoyl-Ala ⇌ L-Alanine + N-Acetyl-D-muramoate  (cytosol)

40. g-glutamyltransferase, EC 2.3.2.2
   L-Alanine + GSH ⇌ Cys-Gly + 5-L-Glutamyl-L-alanine  (cytosol)

41. N-Acetylmuramoyl-Ala amidohydrolase, EC 3.5.1.28
   H2O + N-Acetylmuramoyl-Ala ⇌ L-Alanine + N-Acetylmuramate  (cytosol)

42. 2-Acetolactate pyruvate-lyase (carboxylating), EC 2.2.1.6
   TPP + ALCTT ⇌ Pyruvate + 2-Hydroxyethyl-ThPP  (cytosol)

43. Phosphoenolpyruvate:protein-L-histidine N-pros-phosphotransferase, EC 2.7.3.9
   Pyruvate + H+ + Protein N-pros-phosphohistidine → Phosphoenolpyruvate + Protein histidine  (cytosol)

44. CTP:pyruvate O2-phosphotransferase, EC 2.7.1.40
   Phosphoenolpyruvate + CDP → Pyruvate + CTP  (cytosol)

45. PDH2, EC 1.2.7.1
   CoA + Pyruvate + FMN + H+ → CO2 + Acetyl-CoA + FMNH2  (cytosol)

46. TMDSf, EC 2.1.1.45
   5-10-Methylenetetrahydrofolate + dUMP + FMNH2 ⇌ FMN + Tetrahydrofolate + dTMP  (cytosol)

47. rxn90004, EC 2.7.1.40
   Pyruvate + dCTP ⇌ Phosphoenolpyruvate + dCDP  (cytosol)

48. UTP:pyruvate O2-phosphotransferase, EC 2.7.1.40
   UDP + Phosphoenolpyruvate → Pyruvate + UTP  (cytosol)

49. rxn90005, EC 2.7.1.40
   Pyruvate + TTP ⇌ Phosphoenolpyruvate + dTDP  (cytosol)

50. ITP:pyruvate O2-phosphotransferase, EC 2.7.1.40
   Phosphoenolpyruvate + IDP → Pyruvate + ITP  (cytosol)

51. ITP:Sedoheptulose 7-phosphate 1-phosphotransferase, EC 2.7.1.11
   ITP + Sedoheptulose7-phosphate → IDP + Sedoheptulose 1,7-bisphosphate  (cytosol)

52. adentylate kinase (ITP), EC 2.7.4.3
   AMP + ITP ⇌ ADP + IDP  (cytosol)

53. UDP-N-acetylglucosamine diphosphorylase, EC 2.7.7.23
   UTP + N-Acetyl-D-glucosamine1-phosphate ⇌ PPi + UDP-N-acetyl-D-galactosamine  (cytosol)

54. UDP-N-acetyl-D-galactosamine pyrophosphohydrolase (periplasm), EC 3.6.1.45
   H2O + UDP-N-acetyl-D-galactosamine → UMP + N-Acetyl-D-galactosamine 1-phosphate  (cytosol)

55. UDPMurAc(oyl-L-Ala-D-gamma-Glu-L-Lys-D-Ala-D-Ala):undecaprenyl-, EC 2.7.8.13
   Undecaprenylphosphate + UDP-N-acetylmuramoyl-L-alanyl-D-glutamyl-L-lysyl-D-alanyl-D-alanine ⇌ UMP + N-acetylmuramoyl-L-alanyl-D-glutamyl-L-lysyl-D-alanyl-D-alanine-diphosphoundecaprenol  (cytosol)

56. UDP-N-acetylglucosamine-N-acetylmuramyl-(pentapeptide)pyrophosphoryl-undecaprenol N-acetylglucosamine transferase, EC 2.4.1.227
   UDP-N-acetylglucosamine + N-acetylmuramoyl-L-alanyl-D-glutamyl-L-lysyl-D-alanyl-D-alanine-diphosphoundecaprenol ⇌ UDP + Undecaprenyl-diphospho-N-acetylmuramoyl-(N-acetylglucosamine)-L-alanyl-D-glutamyl-L-lysyl-D-alanyl-D-alanine  (cytosol)

57. Undecaprenyl-diphospho-N-acetylmuramoyl-(N-acetylglucosamine)-, EC 6.3.1.2
   ATP + NH3 + Undecaprenyl-diphospho-N-acetylmuramoyl-(N-acetylglucosamine)-L-alanyl-D-glutamyl-L-lysyl-D-alanyl-D-alanine → ADP + Phosphate + H+ + Undecaprenyl-diphospho-N-acetylmuramoyl-(N-acetylglucosamine)-L-alanyl-D-glutaminyl-L-lysyl-D-alanyl-D-alanine  (cytosol)

58. CDP-diacylglycerol synthetase (n-C12:0), EC 2.7.7.41
   CTP + 1,2-didodecanoyl-sn-glycerol 3-phosphate ⇌ PPi + CDP-1,2-didodecanoylglycerol  (cytosol)

59. CDP-diacylglycerol synthetase (n-C14:0), EC 2.7.7.41
   CTP + 1,2-ditetradecanoyl-sn-glycerol 3-phosphate ⇌ PPi + CDP-1,2-ditetradecanoylglycerol  (cytosol)

60. CDP-diacylglycerol synthetase (n-C14:1), EC 2.7.7.41
   CTP + 1,2-ditetradec-7-enoyl-sn-glycerol 3-phosphate ⇌ PPi + CDP-1,2-ditetradec-7-enoylglycerol  (cytosol)

61. CDP-diacylglycerol synthetase (n-C16:0), EC 2.7.7.41
   CTP + 1,2-dihexadecanoyl-sn-glycerol 3-phosphate ⇌ PPi + CDP-1,2-dihexadecanoylglycerol  (cytosol)

62. CDP-diacylglycerol synthetase (n-C16:1), EC 2.7.7.41
   CTP + 1,2-dihexadec-9-enoyl-sn-glycerol 3-phosphate ⇌ PPi + CDP-1,2-dihexadec-9-enoylglycerol  (cytosol)

63. CDP-diacylglycerol synthetase (n-C18:0), EC 2.7.7.41
   CTP + 1,2-dioctadecanoyl-sn-glycerol 3-phosphate ⇌ PPi + CDP-1,2-dioctadecanoylglycerol  (cytosol)

64. CDP-diacylglycerol synthetase (n-C18:1), EC 2.7.7.41
   CTP + 1,2-dioctadec-11-enoyl-sn-glycerol 3-phosphate ⇌ PPi + CDP-1,2-dioctadec-11-enoylglycerol  (cytosol)

65. ribonucleoside-triphosphate reductase (CTP) (flavodoxin)
   CTP + flavodoxin (reduced) ⇌ H2O + dCTP + flavodoxin (oxidized)  (cytosol)

66. flavodoxin reductase (NADPH), EC 1.18.1.2
   NADPH + H+ + flavodoxin (oxidized) ⇌ NADP + flavodoxin (reduced)  (cytosol)

67. ribonucleoside-triphosphate reductase (ATP) (flavodoxin)
   ATP + flavodoxin (reduced) ⇌ H2O + dATP + flavodoxin (oxidized)  (cytosol)

68. phosphopantothenate-cysteine ligase, EC 6.3.2.5
   CTP + L-Cysteine + 4-phosphopantothenate → Phosphate + H+ + CDP + (R)-4'-Phosphopantothenoyl-L-cysteine  (cytosol)

69. isoheptadecanoyl-phosphatidate cytidylyltransferase, EC 2.7.7.41
   CTP + 1,2-diisoheptadecanoyl-sn-glycerol 3-phosphate ⇌ PPi + CDP-1,2-diisoheptadecanoylglycerol  (cytosol)

70. anteisoheptadecanoyl-phosphatidate cytidylyltransferase, EC 2.7.7.41
   CTP + 1,2-dianteisoheptadecanoyl-sn-glycerol 3-phosphate ⇌ PPi + CDP-1,2-dianteisoheptadecanoylglycerol  (cytosol)

71. isotetradecanoyl-phosphatidate cytidylyltransferase, EC 2.7.7.41
   CTP + 1,2-diisotetradecanoyl-sn-glycerol 3-phosphate ⇌ PPi + CDP-1,2-diisotetradecanoylglycerol  (cytosol)

72. isopentadecanoyl-phosphatidate cytidylyltransferase, EC 2.7.7.41
   CTP + 1,2-diisopentadecanoyl-sn-glycerol 3-phosphate ⇌ PPi + CDP-1,2-diisopentadecanoylglycerol  (cytosol)

73. anteisopentadecanoyl-phosphatidate cytidylyltransferase, EC 2.7.7.41
   CTP + 1,2-dianteisopentadecanoyl-sn-glycerol 3-phosphate ⇌ PPi + CDP-1,2-dianteisopentadecanoylglycerol  (cytosol)

74. isohexadecanoyl-phosphatidate cytidylyltransferase, EC 2.7.7.41
   CTP + 1,2-diisohexadecanoyl-sn-glycerol 3-phosphate ⇌ PPi + CDP-1,2-diisohexadecanoylglycerol  (cytosol)

75. (S)-2-Aceto-2-hydroxybutanoate pyruvate-lyase (carboxylating), EC 2.2.1.6
   2-Oxobutyrate + 2-Hydroxyethyl-ThPP → TPP + 2-Aceto-2-hydroxybutanoate  (cytosol)

76. D-xylulose-5-phosphate:thiamin diphosphate, EC 2.2.1.1, 2.2.1.3
   TPP + D-Xylulose5-phosphate ⇌ Glyceraldehyde3-phosphate + 2-(1,2-Dihydroxyethyl)-TPP  (cytosol)

77. D-Sedoheptulose-7-phosphate:thiamin diphosphate, EC 2.2.1.1
   TPP + Sedoheptulose7-phosphate ⇌ ribose-5-phosphate + 2-(1,2-Dihydroxyethyl)-TPP  (cytosol)

78. thiamin diphosphatase, extracellular, EC 3.1.3.2
   2 H2O + TPP → 2 Phosphate + 2 H+ + Thiamin  (cytosol)

79. O-Acetylhomoserine succinate-lyase (adding cysteine), EC 2.5.1.48
   Selenocysteine + O-Acetylhomoserine ⇌ Acetate + H+ + Selenocystathionine  (cytosol)

80. Selenocystathionine Lysteine-lyase (deaminating), EC 4.4.1.1
   H2O + Selenocystathionine ⇌ NH3 + 2-Oxobutyrate + Selenocysteine  (cytosol)

81. Taurodeoxycholate amidohydrolase, EC 3.5.1.24
   H2O + Taurodeoxycholate ⇌ Taurine + Deoxycholate  (cytosol)

82. D-Mannitol-1-phosphate:NAD+ 5-oxidoreductase, EC 1.1.1.17
   NAD + D-mannitol-1-phosphate ⇌ NADH + H+ + D-fructose-6-phosphate  (cytosol)

83. D-Glucose-6-phosphate ketol-isomerase, EC 5.3.1.9
   D-glucose-6-phosphate ⇌ D-fructose-6-phosphate  (cytosol)

84. Glycerone phosphate phosphohydrolase (alkaline optimum), EC 3.1.3.1
   H2O + Glycerone-phosphate → Phosphate + H+ + Glycerone  (cytosol)

85. Dethiobiotin:sulfur sulfurtransferase, EC 2.8.1.6
   2 S + Dethiobiotin → BIOT + H2S  (cytosol)

86. Biotin:apo-[acetyl-CoA:carbondioxide ligase (ADP-forming)] ligase, EC 6.3.4.15
   ATP + H+ + BIOT + Apo-[acetyl-CoA carboxylase] → PPi + AMP + Holo-[acetyl-CoA carboxylase]  (cytosol)

87. 5-Methyltetrahyfrofolate:(acceptor) oxidoreductase, EC 1.5.1.20, 1.7.99.5
   5-10-Methylenetetrahydrofolate + FADH2 ⇌ FAD + 5-Methyltetrahydrofolate  (cytosol)

88. S-(5-deoxy-D-ribos-5-yl)-L-homocysteine homocysteine-lyase, EC 4.4.1.21
   H2O + S-Ribosylhomocysteine → D-Ribose + Homocysteine  (cytosol)

89. citrate hydro-lyase, EC 4.2.1.3
   Citrate ⇌ Isocitrate  (cytosol)

90. 2,3-Dihydroxybenzoate:L-serine ligase, EC 6.3.2.14
   ATP + L-Serine + 2,3-Dihydroxybenzoate → ADP + Phosphate + H+ + 2,3-Dihydroxy-N-benzoyl-L-serine  (cytosol)

91. 2,3-Dihydroxybenzoate:L-serine ligase, EC 6.3.2.14
   ATP + L-Serine + 2,3-Dihydroxybenzoate → PPi + AMP + 2,3-Dihydroxy-N-benzoyl-L-serine  (cytosol)

92. Dihydrolipoamide:NAD+ oxidoreductase, EC 1.8.1.4
   NAD + Dihydrolipoamide ⇌ NADH + H+ + Lipoamide  (cytosol)

93. N-Acyl-O-acetylneuraminate O-acetylesterase, EC 3.1.1.53
   H2O + N-Acetyl-O-acetylneuraminate → Acetate + H+ + Neu5Ac  (cytosol)

94. succinyl-CoA:3-hydroxy-3-methylglutarate CoA-transferase, EC 2.8.3.13
   Succinyl-CoA + Meglutol ⇌ Succinate + HMG-CoA  (cytosol)

95. O-Succinyl-L-homoserine succinate-lyase (adding cysteine), EC 2.5.1.48, 4.2.99.9
   Succinate + Cystathionine ⇌ L-Cysteine + O-Succinyl-L-homoserine  (cytosol)

96. Shikimate:NADP+ 5-oxidoreductase, EC 1.1.1.25
   NADPH + H+ + 5-Dehydroshikimate → NADP + Shikimate  (cytosol)

97. Allantoin amidohydrolase, EC 3.5.2.5
   H2O + Allantoin → H+ + Allantoate  (cytosol)

98. allantoate amidohydrolase, EC 3.5.3.9
   2 H2O + 2 H+ + Allantoate → CO2 + 2 NH3 + Ureidoglycolate  (cytosol)

99. D-O-Phosphoserine phosphohydrolase, EC 3.1.3.3
   H2O + D-O-Phosphoserine → Phosphate + H+ + D-Serine  (cytosol)

100. 3'-Ribonucleotide phosphohydrolase, EC 3.1.3.6
   H2O + 3'-Ribonucleotide → Phosphate + H+ + Ribonucleoside  (cytosol)

101. Nucleoside-2',3'-cyclic-phosphate 3'-nucleotidohydrolase, EC 3.1.4.16
   H2O + 2',3'-Cyclic nucleotide → Nucleoside 3'-phosphate  (cytosol)

102. Trihexosylceramide N-acetylhexosaminohydrolase, EC 3.2.1.52
   H2O + Globoside → N-Acetyl-D-chondrosamine + Trihexosylceramide  (cytosol)

103. Androstan-3alpha,17beta-diol:NAD+ oxidoreductase, EC 1.1.1.53
   NADH + H+ + Androstanolone → NAD + Androstan-3alpha,17beta-diol  (cytosol)

104. Glycoprotein-N-acetyl-D-glucosaminyl-phospho-D-mannose, EC 3.1.4.45
   H2O + Glycoprotein N-acetyl-D-glucosaminyl-phospho-D-mannose → N-Acetyl-D-glucosamine + Glycoprotein phospho-D-mannose  (cytosol)

105. ATP:L-methione S-adenosyltransferase, EC 2.5.1.6
   H2O + ATP + Selenomethionine ⇌ Phosphate + PPi + Se-Adenosylselenomethionine  (cytosol)

106. rxn03282, EC 1.1.1.1
   NAD + 5beta-Cholestane-3alpha,7alpha,26-triol ⇌ NADH + H+ + 3alpha,7alpha-Dihydroxy-5beta-cholestan-26-al  (cytosol)

107. Se-Adenosylselenohomocysteine hydrolase, EC 3.3.1.1
   H2O + Se-Adenosylselenohomocysteine ⇌ Adenosine + Selenohomocysteine  (cytosol)

108. Undecaprenyl-diphospho-N-acetylmuramoyl-(N-acetylglucosamine)-, EC 6.3.1.2
   ATP + NH3 + Undecaprenyl-diphospho-N-acetylmuramoyl--N-acetylglucosamine-L-ala-D-glu-meso-2-6-diaminopimeloyl-D-ala-D-ala → ADP + Phosphate + H+ + Undecaprenyl-diphospho-N-acetylmuramoyl-(N-acetylglucosamine)-L-alanyl-D-glutaminyl-meso-2,6-diaminopimeloyl-D-alanyl-D-alanine  (cytosol)

109. Acylneuraminyl hydrolase, EC 3.2.1.18
   H2O + GQ1 → Neu5Ac + GT1b  (cytosol)

110. rxn03467, EC 3.2.1.18
   H2O + GT1b → Neu5Ac + GD1b  (cytosol)

111. rxn03548, EC 1.1.1.1
   trans-3-Chloro-2-propene-1-ol → 2 H+ + 3-Chloroallyl aldehyde  (cytosol)

112. rxn03549, EC 1.1.1.1
   cis-3-Chloro-2-propene-1-ol → 2 H+ + 3-Chloroallyl aldehyde  (cytosol)

113. Methylmalonyl-CoA carboxy-lyase, EC 4.1.1.9
   H+ + Methylmalonyl-CoA → CO2 + Propionyl-CoA  (cytosol)

114. nitric oxide, NAD(P)H2:oxygen oxidoreductase, EC 1.14.12.17
   NADH + 2 O2 + 2 NO → NAD + H+ + 2 Nitrate  (cytosol)

115. nitric oxide, NADPH2:oxygen oxidoreductase, EC 1.14.12.17
   NADPH + 2 O2 + 2 NO → NADP + H+ + 2 Nitrate  (cytosol)

116. di-trans,poly-cis-decaprenyl-diphosphate:isopentenyl-diphosphate, EC 2.5.1.31
   Isopentenyldiphosphate + all trans Decaprenyl diphosphate → PPi + Bactoprenyl diphosphate  (cytosol)

117. murein polymerizing transglycosylase 2 (three linked units)
   Undecaprenyl-diphospho-N-acetylmuramoyl--N-acetylglucosamine-L-ala-D-glu-meso-2-6-diaminopimeloyl-D-ala-D-ala + two linked disacharide pentapeptide murein units (uncrosslinked, middle of chain) ⇌ Bactoprenyl diphosphate + three linked disacharide pentapeptide murein units (uncrosslinked, middle of chain)  (cytosol)

118. murein crosslinking transpeptidase 1A:(A2pm->D-ala) (periplasm)
   three linked disacharide pentapeptide murein units (uncrosslinked, middle of chain) ⇌ 2 D-Alanine + three disacharide linked murein units (pentapeptide crosslinked tetrapeptide (A2pm->D-ala) tetrapeptide corsslinked tetrapeptide (A2pm->D-ala)) (middle of chain)  (cytosol)

119. murein D,D-carboxypeptidase (murein5px4p) (periplasm), EC 3.4.16.4
   H2O + two disacharide linked murein units, pentapeptide crosslinked tetrapeptide (A2pm->D-ala) (middle of chain) ⇌ D-Alanine + two disacharide linked murein units, tetrapeptide corsslinked tetrapeptide (A2pm->D-ala) (middle of chain)  (cytosol)

120. murein D,D-carboxypeptidase (murein5px4px4p) (periplasm), EC 3.4.16.4
   H2O + three disacharide linked murein units (pentapeptide crosslinked tetrapeptide (A2pm->D-ala) tetrapeptide corsslinked tetrapeptide (A2pm->D-ala)) (middle of chain) ⇌ D-Alanine + three disacharide linked murein units (tetrapeptide crosslinked tetrapeptide (A2pm->D-ala) & tetrapeptide corsslinked tetrapeptide (A2pm->D-ala)) (middle of chain)  (cytosol)

121. murein D,D-carboxypeptidase (murein5p5p) (periplasm), EC 3.4.16.4
   H2O + two linked disacharide pentapeptide murein units (uncrosslinked, middle of chain) ⇌ D-Alanine + two linked disacharide pentapeptide and tetrapeptide murein units (uncrosslinked, middle of chain)  (cytosol)

122. murein D,D-carboxypeptidase (murein5p4p) (periplasm), EC 3.4.16.4
   H2O + two linked disacharide pentapeptide and tetrapeptide murein units (uncrosslinked, middle of chain) ⇌ D-Alanine + two linked disacharide tetrapeptide murein units (uncrosslinked, middle of chain)  (cytosol)

123. murein D,D-carboxypeptidase (murein5p3p) (periplasm), EC 3.4.16.4
   H2O + two linked disacharide pentapeptide and tripeptide murein units (uncrosslinked, middle of chain) ⇌ D-Alanine + two linked disacharide tetrapeptide and tripeptide murein units (uncrosslinked, middle of chain)  (cytosol)

124. murein L,D-carboxypeptidase (murein4p3p) (periplasm), EC 3.4.17.13
   H2O + two linked disacharide tetrapeptide and tripeptide murein units (uncrosslinked, middle of chain) ⇌ D-Alanine + two linked disacharide tripeptide murein units (uncrosslinked, middle of chain)  (cytosol)

125. murein D,D-endopeptidase (murein5px4p) (periplasm)
   H2O + two disacharide linked murein units, pentapeptide crosslinked tetrapeptide (A2pm->D-ala) (middle of chain) ⇌ two linked disacharide pentapeptide and tetrapeptide murein units (uncrosslinked, middle of chain)  (cytosol)

126. 5'-ribonucleotide phosphohydrolase, EC 3.1.3.5
   H2O + 5'-Ribonucleotide → Phosphate + H+ + Ribonucleoside  (cytosol)

127. FACOAL140(ISO), EC 6.2.1.3
   ATP + CoA + H+ + fa1 → PPi + AMP + fa1coa  (cytosol)

128. G3POA_BS, EC 2.3.1.15
   Glycerol-3-phosphate + 0.1 Palmitoyl-CoA + 0.03 strcoa + 0.03 Myristoyl-CoA + 0.07 fa11coa + 0.17 fa12coa + 0.01 fa1coa + 0.2 fa3coa + 0.34 fa4coa + 0.05 fa6coa ⇌ CoA + 0.01 1ag3p_BS  (cytosol)

129. glycerol-3-phosphate O-acyltransferase, EC 2.3.1.15
   Glycerol-3-phosphate + 0.1 Palmitoyl-CoA + 0.03 strcoa + 0.03 Myristoyl-CoA + 0.07 Iso-C17:0 CoA + 0.17 Anteiso-C17:0 CoA + 0.01 Iso-C14:0 CoA + 0.2 Iso-C15:0 CoA + 0.34 Anteiso-C15:0 CoA + 0.05 Iso-C16:0 CoA ⇌ CoA + 0.01 1ag3p_BS  (cytosol)

130. isotetradecanoyl-glycerol-3-phosphate O-acyltransferase, EC 2.3.1.15
   Glycerol-3-phosphate + fa1coa → CoA + 1-isotetradecanoyl-sn-glycerol 3-phosphate  (cytosol)

131. FACOAL150(anteiso), EC 6.2.1.3
   ATP + CoA + H+ + fa4 → PPi + AMP + fa4coa  (cytosol)

132. anteisopentadecanoyl-glycerol-3-phosphate O-acyltransferase, EC 2.3.1.15
   Glycerol-3-phosphate + fa4coa → CoA + 1-anteisopentadecanoyl-sn-glycerol 3-phosphate  (cytosol)

133. FACOAL150(ISO), EC 6.2.1.3
   ATP + CoA + H+ + fa3 → PPi + AMP + fa3coa  (cytosol)

134. isopentadecanoyl-glycerol-3-phosphate O-acyltransferase, EC 2.3.1.15
   Glycerol-3-phosphate + fa3coa → CoA + 1-isopentadecanoyl-sn-glycerol 3-phosphate  (cytosol)

135. FACOAL160(ISO), EC 6.2.1.3
   ATP + CoA + H+ + fa6 → PPi + AMP + fa6coa  (cytosol)

136. isohexadecanoyl-glycerol-3-phosphate O-acyltransferase, EC 2.3.1.15
   Glycerol-3-phosphate + fa6coa → CoA + 1-isohexadecanoyl-sn-glycerol 3-phosphate  (cytosol)

137. FACOAL170(anteiso), EC 6.2.1.3
   ATP + CoA + H+ + fa12 → PPi + AMP + fa12coa  (cytosol)

138. anteisoheptadecanoyl-glycerol-3-phosphate O-acyltransferase, EC 2.3.1.15
   Glycerol-3-phosphate + fa12coa → CoA + 1-anteisoheptadecanoyl-sn-glycerol 3-phosphate  (cytosol)

139. FACOAL170(ISO), EC 6.2.1.3
   ATP + CoA + H+ + fa11 → PPi + AMP + fa11coa  (cytosol)

140. isoheptadecanoyl-glycerol-3-phosphate O-acyltransferase, EC 2.3.1.15
   Glycerol-3-phosphate + fa11coa → CoA + 1-isoheptadecanoyl-sn-glycerol 3-phosphate  (cytosol)

141. APSPTi, EC 1.8.4.10
   APS + trdrd → AMP + Sulfite + trdox  (cytosol)

142. tetradecanoyl-ACP:[acyl-carrier-protein] transferase, EC 2.3.1.1
   CoA + Myristoyl-ACP ⇌ Myristoyl-CoA + ACP  (cytosol)

143. myristoyl-glycerol-3-phosphate O-acyltransferase, EC 2.3.1.15
   Glycerol-3-phosphate + Myristoyl-CoA → CoA + 1-tetradecanoyl-sn-glycerol 3-phosphate  (cytosol)

144. glycerol-3-phosphate acyltransferase (C14:1), EC 2.3.1.15
   Glycerol-3-phosphate + Tetradecenoyl-ACP ⇌ ACP + 1-tetradec-7-enoyl-sn-glycerol 3-phosphate  (cytosol)

145. glycerol-3-phosphate acyltransferase (C18:1), EC 2.3.1.15
   Glycerol-3-phosphate + Octadecenoyl-ACP ⇌ ACP + 1-octadec-11-enoyl-sn-glycerol 3-phosphate  (cytosol)

146. cysteine synthase (Thiosulfate), EC 4.2.99.8, 2.5.1.47, 2.5.1.49
   H2S2O3 + O-Acetyl-L-serine + trdrd → Acetate + Sulfite + L-Cysteine + trdox  (cytosol)

147. Chloride:hydrogen-peroxide oxidoreductase, EC 1.11.1.10
   H2O2 + 2 Cl- + 2 RH ⇌ 2 H2O + 2 RCl  (cytosol)

148. chloride:hydrogen-peroxide oxidoreductase, EC 1.11.1.10
   H2O2 + Cl- + RH ⇌ 2 H2O + RCl  (cytosol)

149. 3-Acylpyruvate acylhydrolase, EC 3.7.1.5
   H2O + 3-Acylpyruvate → Pyruvate + Carboxylic acid + H+  (cytosol)

150. Secondary_alcohol:NAD+ oxidoreductase, EC 1.1.1.1
   NADH + H+ + Ketone → NAD + Secondary alcohol  (cytosol)

151. Orthophosphoric-monoester phosphohydrolase (alkaline optimum), EC 3.1.3.1, 3.1.3.2
   H2O + Phosphate monoester → Phosphate + Alcohol + H+  (cytosol)

152. thiol-containing-reductant:hydroperoxide oxidoreductase, EC 1.11.1.15
   H2O + Alcohol + R-S-S-R → 2 RSH + ROOH  (cytosol)

153. thiol-containing-reductant:hydroperoxide oxidoreductase, EC 1.11.1.15
   2 RSH + ROOH ⇌ H2O + ROH + R-S-S-R  (cytosol)

154. Carboxylic-ester hydrolase, EC 3.1.1.1
   H2O + Carboxylic ester → Carboxylic acid + Alcohol + H+  (cytosol)

155. Dethiobiotin:sulfur sulfurtransferase, EC 2.8.1.6
   2 S-Adenosyl-L-methionine + S + Dethiobiotin → 2 L-Methionine + BIOT + 2 5'-Deoxyadenosine  (cytosol)

156. L-Histidinal:NAD+ oxidoreductase, EC 1.1.1.23
   2 NADH + H+ + L-Histidine → H2O + 2 NAD + L-Histidinal  (cytosol)